Clusters of the STRING functional association network
Organism: Streptococcus iniae
Each line gives the genes, then the name.

BMF34_00085, APD30995.1, APD32818.1, APD30997.1, APD30998.1, APD30999.1, APD31000.1, APD31001.1, APD31267.1, APD31268.1, BMF34_02590, BMF34_03420, APD31548.1, APD32059.1, APD32060.1, BMF34_06445, BMF34_07490, APD32315.1, APD32632.1, APD32633.1, APD32634.1 -> DNA integration, and Transposase
BMF34_00085, APD30995.1, APD31267.1, APD31268.1, BMF34_02590, BMF34_03420, APD31548.1, APD32059.1, APD32060.1, BMF34_07490, APD32315.1 -> DNA integration, and Transposase
BMF34_03420, APD31548.1, APD32059.1, APD32060.1, BMF34_07490, APD32315.1 -> Mixed, incl. Transposase, and DDE transposase retroviral integrase sub-family
APD32818.1, APD30997.1, APD30998.1, APD30999.1, APD31000.1, APD31001.1 -> Mixed, incl. HTH-like domain, and Transposase
BMF34_05030, APD31850.1, APD31851.1, APD31852.1, APD31853.1, APD32120.1 -> Mixed, incl. DDE transposase sub-family, and Benzoate degradation
APD31744.1, APD31745.1, tnpA, APD31903.1, APD31904.1, APD31905.1, APD31908.1, APD31909.1, APD32615.1, APD32616.1, APD32736.1, APD32737.1, APD32738.1, APD32774.1, APD32775.1 -> DDE transposase retroviral integrase sub-family, and Transposase activity
APD31744.1, APD31745.1, tnpA, APD32615.1, APD32616.1, APD32736.1, APD32737.1, APD32738.1, APD32774.1, APD32775.1 -> Mixed, incl. DDE transposase retroviral integrase sub-family, and Metallopeptidase, catalytic domain superfamily
APD31744.1, APD31745.1, tnpA, APD32615.1, APD32616.1 -> Integrase, catalytic core, and Transposase activity
APD31903.1, APD31904.1, APD31905.1, APD31908.1, APD31909.1 -> Mixed, incl. Transposase IS200 like, and DDE transposase retroviral integrase sub-family
APD32005.1, APD32006.1, APD32007.1, pheT, APD32009.1, pheS -> Mixed, incl. phenylalanyl-tRNA aminoacylation, and Chlorocyclohexane and chlorobenzene degradation
dnaA, APD30980.1, recO, ruvB, APD31115.1, recX, recR, APD31488.1, dnaX, uvrB, nth, uvrC, ung, APD31717.1, pcrA, APD31793.1, rnhB, APD31795.1, dprA, topA, dnaG, APD32026.1, ligA, dinG, xth, APD32263.1, uvrA, APD32512.1, mutY, mutS2, APD32519.1, APD32520.1, rnhC, lepB-2, recD2, APD32524.1, dinB, APD32869.1, polA, recA, ruvA, mutL, mutS, APD32790.1 -> DNA damage, and DNA replication
dnaA, APD30980.1, recO, ruvB, APD31115.1, recX, recR, APD31488.1, dnaX, uvrB, nth, uvrC, ung, APD31717.1, pcrA, dprA, topA, dnaG, APD32026.1, ligA, dinG, xth, APD32263.1, uvrA, APD32512.1, mutY, dinB, APD32869.1, polA, recA, ruvA, mutL, mutS, APD32790.1 -> DNA damage, and DNA replication
dnaA, APD30980.1, recO, ruvB, APD31115.1, recX, recR, APD31488.1, dnaX, uvrB, uvrC, APD31717.1, pcrA, dprA, topA, dnaG, dinG, APD32263.1, uvrA, APD32512.1, dinB, APD32869.1, polA, recA, ruvA, mutL, mutS, APD32790.1 -> Homologous recombination, and DNA repair complex
dnaA, APD30980.1, ruvB, recX, APD31488.1, dnaX, uvrB, uvrC, APD31717.1, pcrA, dnaG, dinG, APD32263.1, uvrA, dinB, APD32869.1, polA, recA, ruvA, mutL, mutS, APD32790.1 -> DNA polymerase activity, and SOS response
APD30980.1, recX, APD31488.1, dnaX, APD31717.1, dinG, APD32263.1, dinB, APD32869.1, polA, recA, mutL, mutS -> DNA polymerase activity, and DNA damage sensor activity
APD30980.1, dinB, polA, mutL, mutS -> DNA/RNA polymerase superfamily, and Mismatched DNA binding
APD31488.1, dnaX, APD31717.1, dinG, APD32263.1, APD32869.1 -> DNA polymerase activity
dnaA, ruvB, dnaG, ruvA, APD32790.1 -> Holliday junction helicase complex, and DNA helicase DnaB, N-terminal/DNA primase DnaG, C-terminal
recO, APD31115.1, recR, dprA, topA, APD32512.1 -> Nucleoid, and Topoisomerases, DnaG-type primases, OLD family nucleases and RecR proteins
mutS2, APD32519.1, APD32520.1, rnhC, lepB-2, recD2 -> Mixed, incl. Peptidase S26, and Ribonuclease HII
APD30981.1, ychF, pth, mfd, APD30985.1, APD30986.1, APD31121.1, hslO, APD31630.1, APD31823.1 -> Mixed, incl. Regulation of catalytic activity, and Cell surface
APD30986.1, APD31121.1, hslO, APD31630.1, APD31823.1 -> Mixed, incl. Cell surface, and Response to heat
APD30981.1, ychF, pth, mfd, APD30985.1 -> Mixed, incl. UvrB, interaction domain, and OBG-type guanine nucleotide-binding (G) domain
APD31089.1, rsmA, rnmV, APD32613.1, APD32617.1 -> Mixed, incl. Terpenoid metabolic process, and rRNA (adenine) methyltransferase activity
parE, APD31707.1, parC, gyrA, gyrB -> DNA topoisomerase, type IIA-like domain superfamily
tilS, hpt, APD31021.1, adk, purA, APD31188.1, APD31194.1, APD31215.1, cpdB, APD32827.1, pyrD, APD31511.1, APD31512.1, APD31513.1, udk, apt, APD31668.1, APD31669.1, deoB, arsC, APD31677.1, deoD, hk, pyrF, pyrE, APD31705.1, glmS, APD31782.1, guaA, BMF34_05060, xpt, guaC, APD31950.1, pyrR, APD31959.1, APD32048.1, add, APD32099.1, APD32230.1, APD32231.1, APD32232.1, glmU, APD32234.1, APD32235.1, APD32236.1, APD32237.1, upp, gmk, luxS, nadE, APD32377.1, APD32378.1, APD32379.1, APD32473.1, APD32601.1, nrdG, APD32748.1, APD32749.1, APD32750.1, guaB -> Mixed, incl. Ribonucleoside monophosphate metabolic process, and Purine metabolism
tilS, hpt, APD31021.1, adk, purA, APD31188.1, APD31194.1, APD31215.1, cpdB, APD32827.1, pyrD, APD31511.1, APD31512.1, APD31513.1, udk, apt, APD31668.1, APD31669.1, deoB, arsC, APD31677.1, deoD, hk, pyrF, pyrE, APD31705.1, APD31782.1, guaA, BMF34_05060, xpt, guaC, APD31950.1, pyrR, APD31959.1, APD32048.1, add, APD32099.1, upp, gmk, nadE, APD32377.1, APD32378.1, APD32379.1, APD32473.1, APD32601.1, nrdG, APD32748.1, APD32749.1, APD32750.1, guaB -> Ribonucleoside monophosphate metabolic process, and Purine metabolism
tilS, hpt, APD31021.1, adk, purA, APD31188.1, APD31194.1, APD31215.1, cpdB, APD32827.1, pyrD, APD31511.1, APD31512.1, APD31513.1, udk, apt, APD31668.1, APD31669.1, deoB, arsC, APD31677.1, deoD, hk, pyrF, pyrE, APD31705.1, APD31782.1, guaA, BMF34_05060, xpt, guaC, APD31950.1, pyrR, APD32048.1, add, APD32099.1, upp, gmk, APD32601.1, nrdG, APD32748.1, APD32749.1, APD32750.1, guaB -> Ribonucleoside monophosphate metabolic process, and Purine metabolism
tilS, hpt, APD31021.1, adk, purA, APD31188.1, cpdB, APD32827.1, pyrD, udk, apt, APD31668.1, APD31669.1, deoB, arsC, APD31677.1, deoD, hk, pyrF, pyrE, APD31705.1, guaA, BMF34_05060, xpt, guaC, APD31950.1, pyrR, APD32048.1, add, APD32099.1, upp, APD32601.1, guaB -> Mixed, incl. Ribonucleoside monophosphate biosynthetic process, and HAD hydrolase, subfamily IA
tilS, hpt, APD31021.1, adk, purA, APD31188.1, cpdB, pyrD, udk, apt, pyrF, pyrE, APD31705.1, guaA, BMF34_05060, xpt, guaC, APD31950.1, pyrR, add, APD32099.1, upp, APD32601.1, guaB -> Ribonucleoside monophosphate biosynthetic process, and Xanthine/uracil permease
hpt, APD31021.1, adk, purA, apt, guaA, guaC, add, APD32099.1, APD32601.1, guaB -> Purine nucleoside monophosphate biosynthetic process, and IMP dehydrogenase/GMP reductase
APD31021.1, purA, guaA, guaC, APD32601.1, guaB -> Purine biosynthesis, and IMP dehydrogenase/GMP reductase
pyrD, pyrF, pyrE, APD31705.1, APD31950.1, pyrR -> De novo UMP biosynthetic process, and Xanthine/uracil permease
deoB, arsC, APD31677.1, deoD, hk -> Purine-nucleoside phosphorylase activity, and Arsenate reductase activity
APD31194.1, APD31215.1, APD31511.1, APD31512.1, APD31513.1, APD31782.1, gmk, nrdG, APD32748.1, APD32749.1, APD32750.1 -> Mixed, incl. Oxidoreductase activity, acting on CH or CH2 groups, disulfide as acceptor, and Nucleoside monophosphate kinase activity
APD31194.1, APD31215.1, APD31511.1, APD31512.1, APD31513.1, gmk -> Ribonucleoside-diphosphate reductase complex, and Nucleoside monophosphate kinase activity
APD31782.1, nrdG, APD32748.1, APD32749.1, APD32750.1 -> Anaerobic ribonucleoside-triphosphate reductase complex, and 4Fe-4S single cluster domain
APD31959.1, nadE, APD32377.1, APD32378.1, APD32379.1, APD32473.1 -> Mixed, incl. NAD biosynthetic process, and Isochorismatase-like
glmS, APD32230.1, APD32231.1, APD32232.1, glmU, APD32234.1, APD32235.1, APD32236.1, APD32237.1, luxS -> Mixed, incl. GlmS/AgaS, SIS domain 1, and Purine nucleosidase activity
APD32231.1, APD32232.1, APD32234.1, APD32235.1, APD32236.1 -> Mixed, incl. Enoyl-(Acyl carrier protein) reductase, and NADP oxidoreductase coenzyme F420-dependent
